MapMan bin: Carbohydrate metabolism > nucleotide sugar biosynthesis > nucleotide rhamnose biosynthesis > dTDP-rhamnose synthase (NRS-ER)
Species: Manihot esculenta
Database: MapMan bin assignment (MapMan store resource 540)
Identifier: 3.13.6.2
Parent bin: Carbohydrate metabolism > nucleotide sugar biosynthesis > nucleotide rhamnose biosynthesis

Genes assigned to this bin (2):
- LOC110609673 (bifunctional dTDP-4-dehydrorhamnose 3,5-epimerase/dTDP-4-dehydrorhamnose reductase)
- LOC110628184 (bifunctional dTDP-4-dehydrorhamnose 3,5-epimerase/dTDP-4-dehydrorhamnose reductase)
